# Plant hormone signal transduction - Cucurbita pepo subsp. pepo (vegetable marrow) (part 1 of 2)
KEGG pathway cpep04075
Organism: Cucurbita pepo subsp. pepo (vegetable marrow) (Eukaryotes > Plants > Eudicots > Cucumber family)
Projected from a reference pathway through KEGG orthologs, so not all of it need apply to this organism.
Class: Environmental Information Processing > Signal transduction

## Interactions and regulation (reference wiring, genes placed by orthology)
* Indole-3-acetate is linked to 111778546 [TIR1] group (111778546 [TIR1], 111781579 [TIR1], 111807158 [TIR1], 111803541 [TIR1]) and the complex of 111795002 [TMK] group (111795002 [TMK], 111785009 [TMK], 111779265 [TMK], 111800272 [TMK], 111807379 [TMK], 111789784 [TMK], 111784110 [TMK], 111808142 [TMK], 111808793 [TMK], 111800578 [TMK]) + ABP1 (relation type not given).
* 111778546 [TIR1] group inhibits IAA10 group (IAA10, IAA29, IAA15, 111786031 [IAA], 111782247 [IAA], 111788694 [IAA], 111788814 [IAA], 111785385 [IAA], 111778192 [IAA], 111788246 [IAA], 111778090 [IAA], 111789207 [IAA], 111789210 [IAA], 111784755 [IAA], 111784849 [IAA], 111785088 [IAA], 111778783 [IAA], 111779305 [IAA], 111779306 [IAA], 111779792 [IAA], 111784855 [IAA], 111805638 [IAA], 111780457 [IAA], 111777682 [IAA], 111798492 [IAA], 111799662 [IAA], 111806169 [IAA], 111806170 [IAA], 111807314 [IAA], 111806343 [IAA], 111796678 [IAA], 111799884 [IAA], 111806821 [IAA], 111805370 [IAA], 111811923 [IAA], 111791890 [IAA], 111793520 [IAA], 111793530 [IAA], 111800241 [IAA], 111800244 [IAA], 111798195 [IAA], 111809245 [IAA], 111790501 [IAA], 111794843 [IAA], 111794872 [IAA], 111790563 [IAA], 111793704 [IAA], 111806618 [IAA], 111806624 [IAA], 111806627 [IAA], 111790263 [IAA], 111790296 [IAA], 111792191 [IAA]) by ubiquitination.
* IAA10 group dissociates from ETT group (ETT, ARF10, 111805427 [ARF], 111799166 [ARF], 111780408 [ARF], 111789282 [ARF], 111795966 [ARF], 111810594 [ARF], 111808453 [ARF], 111792922 [ARF], 111797317 [ARF], 111799890 [ARF], 111778516 [ARF], 111781471 [ARF], 111797982 [ARF], 111781306 [ARF], 111795965 [ARF], 111803222 [ARF], 111794026 [ARF], 111808386 [ARF], 111776800 [ARF], 111780412 [ARF], 111802175 [ARF]).
* ETT group induces expression of IAA10 group, GH3.9 group (GH3.9, DFL2, GH3.17, 111783201 [GH3], 111783810 [GH3], 111776555 [GH3], 111795163 [GH3], 111803101 [GH3], 111804342 [GH3], 111809935 [GH3], 111796606 [GH3]) and SAUR36 group (SAUR36, 111788309 [SAUR], 111782502 [SAUR], 111781021 [SAUR], 111783652 [SAUR], 111778824 [SAUR], 111778825 [SAUR], 111801054 [SAUR], 111777296 [SAUR], 111777299 [SAUR], 111777048 [SAUR], 111777516 [SAUR], 111797608 [SAUR], 111800019 [SAUR], 111811150 [SAUR], 111795223 [SAUR], 111795224 [SAUR], 111806437 [SAUR], 111811910 [SAUR], 111795231 [SAUR], 111795136 [SAUR], 111795137 [SAUR], 111811958 [SAUR], 111792529 [SAUR], 111803675 [SAUR], 111807011 [SAUR], 111794650 [SAUR], 111807080 [SAUR], 111789356 [SAUR], 111790311 [SAUR], 111791294 [SAUR], 111795713 [SAUR], 111811626 [SAUR], 111797187 [SAUR], 111808084 [SAUR], 111792542 [SAUR], 111777300 [SAUR], 111777302 [SAUR], 111777306 [SAUR], 111777307 [SAUR], 111777310 [SAUR], 111811205 [SAUR], 111795644 [SAUR], 111800282 [SAUR], 111792541 [SAUR], 111811547 [SAUR], 111795187 [SAUR], 111795221 [SAUR], 111795226 [SAUR], 111795228 [SAUR], 111795230 [SAUR], 111804295 [SAUR], 111804296 [SAUR], 111806028 [SAUR]).
* 111795002 [TMK] group activates HA3 group (HA3, HA11, 111783311 [PMA1], 111780583 [PMA1], 111780584 [PMA1], 111780585 [PMA1], 111787545 [PMA1], 111788099 [PMA1], 111779937 [PMA1], 111793561 [PMA1], 111792350 [PMA1], 111805035 [PMA1], 111798419 [PMA1], 111791652 [PMA1], 111798535 [PMA1]), IAA10 group and 111790209 [MKK4_5]/111789298 [MKK4_5] by phosphorylation.
* 111795002 [TMK] group inhibits TAR2 group (TAR2, 111780369 [TAA1], 111798930 [TAA1], 111802190 [TAA1], 111793207 [TAA1]) and AHG1 group (AHG1, 111785611 [PP2C], 111788013 [PP2C], 111778921 [PP2C], 111778923 [PP2C], 111778924 [PP2C], 111787194 [PP2C], 111780205 [PP2C], 111809609 [PP2C], 111805408 [PP2C], 111797989 [PP2C], 111790944 [PP2C], 111809044 [PP2C], 111793456 [PP2C]) by phosphorylation.
* 111790209 [MKK4_5]/111789298 [MKK4_5] activates 111787427 [MPK3] group (111787427 [MPK3], 111785398 [MPK3], 111798508 [MPK6], 111805995 [MPK6]) by phosphorylation.
* Zeatin/N6-(Delta2-Isopentenyl)-adenine/Dihydrozeatin is linked to HK2 group (HK2, WOL, 111778864 [AHK2_3_4], 111777095 [AHK2_3_4], 111779000 [AHK2_3_4], 111800944 [AHK2_3_4], 111808606 [AHK2_3_4], 111794902 [AHK2_3_4]) (relation type not given).
* HK2 group activates HP6 group (HP6, AHP4, 111788680 [AHP], 111784037 [AHP], 111783140 [AHP], 111778652 [AHP], 111796176 [AHP], 111806770 [AHP], 111790717 [AHP], 111801122 [AHP], 111789996 [AHP], 111798300 [AHP], 111804808 [AHP], 111789652 [AHP], 111777691 [AHP]) by phosphorylation.
* HP6 group activates 111797227 [ARR-B] group (111797227 [ARR-B], 111799146 [ARR-B], 111805600 [ARR-B], 111792661 [ARR-B]) by phosphorylation.
* 111797227 [ARR-B] group induces expression of RR5 group (RR5, ARR3, ARR9, 111781504 [ARR-A], 111781821 [ARR-A], 111777150 [ARR-A], 111808892 [ARR-A], 111811326 [ARR-A], 111790276 [ARR-A], 111808321 [ARR-A], 111791050 [ARR-A]).
* Gibberellin A1/Gibberellin A4 is linked to 111778261 [GID1] group (111778261 [GID1], 111779957 [GID1], 111792878 [GID1], 111807130 [GID1], 111807143 [GID1]) (relation type not given).
* 111778261 [GID1] group activates 111788897 [DELLA] group (111788897 [DELLA], 111780722 [DELLA], 111784792 [DELLA], 111808849 [DELLA], 111805269 [DELLA], 111791134 [DELLA], 111803571 [DELLA], 111793667 [DELLA], 111808796 [DELLA]).
* 111788897 [DELLA] group dissociates from 111789366 [PIF]/111796510 [PIF]/111804719 [PIF3].
* 111786825 [GID2] group (111786825 [GID2], 111785446 [GID2], 111797739 [GID2], 111805966 [GID2]) inhibits 111788897 [DELLA] group by ubiquitination.
* Abscisate is linked to RCAR1 group (RCAR1, 111785491 [PYL], 111781845 [PYL], 111786984 [PYL], 111808405 [PYL], 111809505 [PYL], 111796210 [PYL], 111803109 [PYL], 111800856 [PYL], 111804243 [PYL], 111789949 [PYL], 111800685 [PYL], 111802262 [PYL], 111811932 [PYL], 111800212 [PYL], 111808212 [PYL], 111809957 [PYL], 111802655 [PYL], 111810242 [PYL], 111791580 [PYL], 111797170 [PYL], 111787207 [PYL]) (relation type not given).
* RCAR1 group inhibits AHG1 group.
* AHG1 group inhibits SNRK2.5 group (SNRK2.5, 111781404 [SNRK2], 111777379 [SNRK2], 111799681 [SNRK2], 111809630 [SNRK2], 111795496 [SNRK2], 111803462 [SNRK2], 111795616 [SNRK2], 111803778 [SNRK2], 111792761 [SNRK2]) by dephosphorylation.
* SNRK2.5 group activates 111781230 [ABF] group (111781230 [ABF], 111797506 [ABF], 111780514 [ABF], 111777544 [ABF], 111808848 [ABF], 111800628 [ABF], 111791106 [ABF], 111805170 [ABF], 111808581 [ABF], 111798622 [ABF], 111811279 [ABF], 111790899 [ABF], 111793553 [ABF], 111792249 [ABF], 111794862 [ABF], 111784944 [ABF], 111785282 [ABF], 111810673 [ABF]).
* Ethylene is linked to 111778184 [ETR] group (111778184 [ETR], 111798480 [ETR], 111807469 [ETR], 111805392 [ETR], 111790143 [ETR], 111799991 [ETR]) (relation type not given).
* 111778184 [ETR] group activates 111800315 [CTR1]/111803560 [CTR1]/111790451 [CTR1].
* 111800315 [CTR1]/111803560 [CTR1]/111790451 [CTR1] indirectly inhibits 111790209 [MKK4_5]/111789298 [MKK4_5].
* 111790209 [MKK4_5]/111789298 [MKK4_5] activates 111798508 [MPK6]/111805995 [MPK6] by phosphorylation.
* 111798508 [MPK6]/111805995 [MPK6] indirectly activates 111780965 [EIN2]/111803836 [EIN2].
* 111780965 [EIN2]/111803836 [EIN2] activates EIL2 group (EIL2, EIL3, 111788823 [EIN3], 111810642 [EIN3], 111808572 [EIN3], 111793069 [EIN3], 111799261 [EIN3], 111809300 [EIN3]).
* EIL2 group activates ERF1 group (ERF1, 111779067 [ERF1], 111778817 [ERF1], 111776238 [ERF1], 111806709 [ERF1], 111795755 [ERF1], 111800217 [ERF1]).
* 111788130 [EBF1_2] group (111788130 [EBF1_2], 111798844 [EBF1_2], 111805226 [EBF1_2], 111805908 [EBF1_2], 111797021 [EBF1_2], 111798414 [EBF1_2]) inhibits EIL2 group by ubiquitination.
* Brassinolide is linked to BRI1/111804306 [BRI1] (relation type not given).
* The complex of BRI1/111804306 [BRI1] + 111810885 [BAK1]/111793907 [BAK1] activates 111786415 [BSK] group (111786415 [BSK], 111784895 [BSK], 111785470 [BSK], 111786094 [BSK], 111777600 [BSK], 111801075 [BSK], 111795543 [BSK], 111795899 [BSK], 111806109 [BSK], 111798473 [BSK], 111789901 [BSK], 111796547 [BSK]) by phosphorylation.
* The complex of BRI1/111804306 [BRI1] + 111810885 [BAK1]/111793907 [BAK1] dissociates from 111785479 [BKI1] group (111785479 [BKI1], 111797659 [BKI1], 111798940 [BKI1], 111804851 [BKI1]).
* (-)-Jasmonoyl-L-isoleucine is linked to COI1/111791975 [COI-1] (relation type not given).
* COI1/111791975 [COI-1] inhibits 111778047 [JAZ] group (111778047 [JAZ], 111782598 [JAZ], 111789044 [JAZ], 111791428 [JAZ], 111780267 [JAZ], 111806658 [JAZ], 111807701 [JAZ], 111806489 [JAZ], 111790357 [JAZ], 111790377 [JAZ], 111802414 [JAZ], 111792605 [JAZ]) by ubiquitination.
* 111778047 [JAZ] group dissociates from 111795418 [MYC2] group (111795418 [MYC2], 111810295 [MYC2], 111811610 [MYC2], 111800813 [MYC2]).
* 111804076 [ASK6_7_9] group (111804076 [ASK6_7_9], 111781551 [ASK6_7_9], 111777426 [ASK6_7_9], 111795426 [ASK6_7_9], 111792993 [ASK6_7_9], 111811903 [ASK6_7_9]) inhibits 111781922 [BZR1_2] group (111781922 [BZR1_2], 111804010 [BZR1_2], 111798494 [BZR1_2], 111805859 [BZR1_2]) by phosphorylation.
* 111781922 [BZR1_2] group induces expression of 111779600 [TCH4] group (111779600 [TCH4], 111785686 [TCH4], 111779724 [TCH4], 111779693 [TCH4]) and 111787493 [CYCD3] group (111787493 [CYCD3], 111781197 [CYCD3], 111779331 [CYCD3], 111810638 [CYCD3], 111797330 [CYCD3], 111805690 [CYCD3], 111811284 [CYCD3], 111798177 [CYCD3], 111793661 [CYCD3]).
* Salicylate is linked to NPR3 group (NPR3, 111781075 [NPR1], 111777383 [NPR1], 111790076 [NPR1], 111811744 [NPR1], 111800230 [NPR1], 111810931 [NPR1], 111802636 [NPR1]) (relation type not given).
* NPR3 group activates 111783664 [TGA] group (111783664 [TGA], 111776894 [TGA], 111779987 [TGA], 111780125 [TGA], 111800053 [TGA], 111800644 [TGA], 111802077 [TGA], 111801992 [TGA], 111791148 [TGA], 111808144 [TGA], 111810281 [TGA], 111790418 [TGA], 111799247 [TGA], 111808301 [TGA], 111799577 [TGA], 111801660 [TGA]).
* 111783664 [TGA] group induces expression of 111785890 [PR1] group (111785890 [PR1], 111785891 [PR1], 111785251 [PR1], 111785252 [PR1], 111785253 [PR1], 111787229 [PR1], 111776248 [PR1], 111776275 [PR1], 111776228 [PR1], 111776260 [PR1], 111776257 [PR1], 111776285 [PR1], 111776294 [PR1], 111776283 [PR1], 111776284 [PR1], 111776307 [PR1], 111776397 [PR1], 111776399 [PR1], 111776389 [PR1], 111776414 [PR1], 111776420 [PR1], 111776491 [PR1], 111780366 [PR1], 111776472 [PR1], 111793884 [PR1], 111797230 [PR1], 111797704 [PR1], 111793959 [PR1], 111794008 [PR1], 111794011 [PR1], 111797316 [PR1], 111799763 [PR1], 111811916 [PR1], 111797401 [PR1], 111811935 [PR1], 111811948 [PR1], 111811949 [PR1], 111811953 [PR1], 111799123 [PR1], 111799203 [PR1], 111802522 [PR1], 111799283 [PR1], 111802533 [PR1], 111799037 [PR1], 111811369 [PR1], 111811371 [PR1], 111811372 [PR1]).
* PSK3 group (PSK3, 111782073 [PSK], 111799102 [PSK], 111804501 [PSK], 111805685 [PSK]) activates the complex of PSKR1/PSKR2/111782770 [PSKR1] + 111810885 [BAK1]/111793907 [BAK1] + 111782270 [CALM] group (111782270 [CALM], 111780072 [CALM], 111777214 [CALM], 111803364 [CALM], 111793934 [CALM], 111795150 [CALM], 111789848 [CALM], 111811335 [CALM], 111795872 [CALM]).
* PSKR1/PSKR2/111782770 [PSKR1] activates CDPK9 group (CDPK9, CPK24, CPK13, CPK17, CPK29, 111781325 [CPK], 111788745 [CPK], 111786352 [CPK], 111786488 [CPK], 111780951 [CPK], 111781254 [CPK], 111783044 [CPK], 111785074 [CPK], 111783816 [CPK], 111776957 [CPK], 111776958 [CPK], 111780258 [CPK], 111777453 [CPK], 111805136 [CPK], 111811678 [CPK], 111801765 [CPK], 111795474 [CPK], 111793000 [CPK], 111798593 [CPK], 111799795 [CPK], 111801839 [CPK], 111804275 [CPK], 111790705 [CPK], 111803508 [CPK], 111804564 [CPK], 111792428 [CPK], 111794624 [CPK], 111798311 [CPK], 111802405 [CPK], 111800607 [CPK], 111788272 [CPK], 111777325 [CPK], 111784019 [CPK], 111811607 [CPK], 111778707 [CPK], 111796155 [CPK], 111781271 [CPK]).
* PSKR1/PSKR2/111782770 [PSKR1] activates 111792577 [CNGC17]/111779860 [CNGC17] via 3',5'-Cyclic GMP.
* CDPK9 group activates 111788860 [glnA] group (111788860 [glnA], 111788934 [glnA], 111786029 [glnA], 111779198 [glnA], 111806864 [glnA], 111789666 [glnA], 111809458 [glnA], 111789700 [glnA], 111799912 [glnA], 111803297 [glnA]) by phosphorylation.
* 111792577 [CNGC17]/111779860 [CNGC17] is linked to Potassium cation (relation type not given).
* 111792577 [CNGC17]/111779860 [CNGC17] activates 111782270 [CALM] group via Calcium cation.
* 111782270 [CALM] group activates YUC10 group (YUC10, YUC7, YUC11, 111785718 [YUCCA], 111778339 [YUCCA], 111786474 [YUCCA], 111787119 [YUCCA], 111776249 [YUCCA], 111780591 [YUCCA], 111807286 [YUCCA], 111798611 [YUCCA], 111807730 [YUCCA], 111790319 [YUCCA], 111795815 [YUCCA], 111805920 [YUCCA], 111805964 [YUCCA], 111799071 [YUCCA], 111791048 [YUCCA], 111793225 [YUCCA]).
* The complex of PSKR1/PSKR2/111782770 [PSKR1] + 111810885 [BAK1]/111793907 [BAK1] binds HA3 group.
* HA3 group is linked to H+ (relation type not given).

## Genes
* 111781159: auxin transporter-like protein 4 isoform X1 [K13946]
* 111782199: auxin transporter-like protein 1 [K13946]
* 111780204: auxin transporter-like protein 3 [K13946]
* 111810514: auxin transporter-like protein 2 [K13946]
* 111811184: auxin transporter-like protein 2 [K13946]
* 111803199: auxin transporter-like protein 4 [K13946]
* 111793550: auxin transporter-like protein 2 isoform X1 [K13946]
* 111791200: auxin transporter-like protein 2 [K13946]
* 111792443: auxin transporter-like protein 5 [K13946]
* 111809036: auxin transporter-like protein 1 isoform X1 [K13946]
* 111795712: auxin transporter-like protein 5 isoform X1 [K13946]
* 111799533: auxin transporter-like protein 2 [K13946]
* 111808325: auxin transporter-like protein 3 [K13946]
* 111786031: auxin-responsive protein IAA14-like [K14484]
* 111782247: auxin-responsive protein IAA9-like isoform X1 [K14484]
* 111788694: auxin-responsive protein IAA26-like [K14484]
* 111788814: auxin-responsive protein IAA18-like isoform X1 [K14484]
* 111785385: auxin-responsive protein IAA14-like [K14484]
* 111778192: auxin-induced protein AUX28-like [K14484]
* 111788246: auxin-responsive protein IAA29-like isoform X1 [K14484]
* 111778090: auxin-induced protein 22D-like [K14484]
* 111789207: auxin-induced protein 22A-like [K14484]
* 111789210: auxin-induced protein AUX22-like [K14484]
* 111784755: auxin-induced protein 22D-like [K14484]
* 111784849: auxin-responsive protein IAA16-like isoform X1 [K14484]
* 111785088: auxin-responsive protein IAA14-like [K14484]
* 111778783: auxin-induced protein AUX22-like [K14484]
* 111779305: auxin-responsive protein IAA14-like [K14484]
* 111779306: auxin-induced protein 22B-like [K14484]
* 111779792: auxin-responsive protein IAA27 [K14484]
* 111784855: auxin-induced protein 22D-like [K14484]
* 111805638: auxin-responsive protein IAA20-like [K14484]
* 111780457: auxin-responsive protein IAA11-like [K14484]
* 111777682: auxin-responsive protein IAA32-like isoform X1 [K14484]
* IAA10 (111811109): auxin-responsive protein IAA11 [K14484]
* 111798492: auxin-responsive protein IAA9-like [K14484]
* 111799662: auxin-responsive protein IAA14-like [K14484]
* 111806169: auxin-responsive protein IAA16-like isoform X1 [K14484]
* 111806170: auxin-induced protein 22D-like [K14484]
* 111807314: auxin-responsive protein IAA13-like isoform X1 [K14484]
* 111806343: auxin-induced protein 22B-like [K14484]
* 111796678: auxin-responsive protein IAA16-like [K14484]
* 111799884: auxin-responsive protein IAA4-like [K14484]
* 111806821: auxin-responsive protein IAA27-like [K14484]
* 111805370: auxin-responsive protein IAA8-like isoform X1 [K14484]
* 111811923: auxin-induced protein AUX28-like isoform X1 [K14484]
* 111791890: auxin-responsive protein IAA26-like [K14484]
* 111793520: auxin-responsive protein IAA1-like isoform X1 [K14484]
* 111793530: auxin-responsive protein IAA27-like isoform X1 [K14484]
* IAA29 (111796830): auxin-responsive protein IAA28 isoform X1 [K14484]
* 111800241: auxin-responsive protein IAA14-like [K14484]
* 111800244: auxin-responsive protein IAA4-like [K14484]
* 111798195: auxin-induced protein 22D-like [K14484]
* 111809245: auxin-induced protein 22D-like [K14484]
* 111790501: auxin-responsive protein IAA4-like [K14484]
* 111794843: auxin-responsive protein IAA16-like [K14484]
* 111794872: auxin-responsive protein IAA13-like [K14484]
* 111790563: auxin-responsive protein IAA13-like isoform X1 [K14484]
* 111793704: auxin-responsive protein IAA16-like [K14484]
* 111806618: auxin-induced protein AUX28-like [K14484]
* 111806624: auxin-responsive protein IAA14 [K14484]
* 111806627: auxin-induced protein 22D-like [K14484]
* IAA15 (111807619): LOW QUALITY PROTEIN: auxin-induced protein AUX22-like [K14484]
* 111790263: auxin-induced protein 22A-like [K14484]
* 111790296: auxin-responsive protein IAA14-like [K14484]
* 111792191: auxin-responsive protein IAA29-like [K14484]
* 111778546: protein TRANSPORT INHIBITOR RESPONSE 1-like [K14485]
* 111781579: protein AUXIN SIGNALING F-BOX 2-like [K14485]
* 111807158: protein TRANSPORT INHIBITOR RESPONSE 1-like [K14485]
* 111803541: transport inhibitor response 1-like protein Os04g0395600 [K14485]
* 111805427: auxin response factor 19-like [K14486]
* 111799166: auxin response factor 19-like isoform X1 [K14486]
* 111780408: auxin response factor 9-like isoform X1 [K14486]
* 111789282: auxin response factor 5-like isoform X1 [K14486]
* ETT (111803782): auxin response factor 3-like isoform X1 [K14486]
* 111795966: auxin response factor 9-like isoform X1 [K14486]
* 111810594: auxin response factor 9 [K14486]
* 111808453: auxin response factor 9-like isoform X1 [K14486]
* 111792922: auxin response factor 1-like [K14486]
* 111797317: auxin response factor 5-like isoform X1 [K14486]
* 111799890: auxin response factor 1-like [K14486]
* 111778516: auxin response factor 18-like [K14486]
* 111781471: auxin response factor 3-like isoform X1 [K14486]
* 111797982: auxin response factor 17-like [K14486]
* ARF10 (111777204): auxin response factor 10 [K14486]
* 111781306: auxin response factor 18-like [K14486]
* 111795965: auxin response factor 18-like [K14486]
* 111803222: auxin response factor 6-like [K14486]
* 111794026: auxin response factor 8-like isoform X1 [K14486]
* 111808386: auxin response factor 8-like isoform X1 [K14486]
* 111776800: auxin response factor 4-like isoform X1 [K14486]
* 111780412: auxin response factor 2B-like [K14486]
* 111802175: auxin response factor 6-like isoform X1 [K14486]
* GH3.9 (111788654): putative indole-3-acetic acid-amido synthetase GH3.9 isoform X1 [K14487]
* 111783201: probable indole-3-acetic acid-amido synthetase GH3.1 [K14487]
* 111783810: indole-3-acetic acid-amido synthetase GH3.6-like [K14487]
* DFL2 (111776981): indole-3-acetic acid-amido synthetase GH3.10 [K14487]
* 111776555: indole-3-acetic acid-amido synthetase GH3.6-like [K14487]
* 111795163: indole-3-acetic acid-amido synthetase GH3.6-like [K14487]
* 111803101: probable indole-3-acetic acid-amido synthetase GH3.1 [K14487]
* GH3.17 (111791329): indole-3-acetic acid-amido synthetase GH3.17 [K14487]
* 111804342: indole-3-acetic acid-amido synthetase GH3.3-like [K14487]
* 111809935: probable indole-3-acetic acid-amido synthetase GH3.1 [K14487]
* 111796606: indole-3-acetic acid-amido synthetase GH3.6-like [K14487]
* 111788309: auxin-responsive protein SAUR32-like [K14488]
* 111782502: auxin-responsive protein SAUR71-like [K14488]
* 111781021: auxin-responsive protein SAUR50-like [K14488]
* 111783652: auxin-responsive protein SAUR72-like [K14488]
* 111778824: auxin-responsive protein SAUR71-like [K14488]
* 111778825: auxin-responsive protein SAUR71-like [K14488]
* 111801054: auxin-responsive protein SAUR36-like [K14488]
* 111777296: auxin-responsive protein SAUR50-like [K14488]
* 111777299: auxin-responsive protein SAUR21-like [K14488]
* 111777048: auxin-responsive protein SAUR50 [K14488]
* 111777516: auxin-responsive protein SAUR71-like [K14488]
* 111797608: auxin-responsive protein SAUR71-like [K14488]
* 111800019: auxin-responsive protein SAUR72-like [K14488]
* 111811150: auxin-responsive protein SAUR71-like [K14488]
* SAUR36 (111799630): auxin-responsive protein SAUR36-like [K14488]
* 111795223: auxin-responsive protein SAUR21-like [K14488]
* 111795224: auxin-responsive protein SAUR21-like [K14488]
* 111806437: uncharacterized protein LOC111806437 [K14488]
* 111811910: auxin-induced protein 6B-like [K14488]
* 111795231: auxin-responsive protein SAUR24-like [K14488]
* 111795136: auxin-responsive protein SAUR21-like [K14488]
* 111795137: auxin-responsive protein SAUR21-like [K14488]
* 111811958: auxin-responsive protein SAUR50-like [K14488]
* 111792529: auxin-responsive protein SAUR50-like [K14488]
* 111803675: uncharacterized protein LOC111803675 [K14488]
* 111807011: auxin-responsive protein SAUR36-like [K14488]
* 111794650: auxin-responsive protein SAUR71-like [K14488]
* 111807080: auxin-responsive protein SAUR50-like [K14488]
* 111789356: auxin-induced protein 6B-like [K14488]
* 111790311: auxin-responsive protein SAUR32-like [K14488]
* 111791294: auxin-responsive protein SAUR36-like [K14488]
* 111795713: auxin-responsive protein SAUR71-like [K14488]
* 111811626: auxin-responsive protein SAUR21-like [K14488]
* 111797187: auxin-induced protein 6B [K14488]
* 111808084: auxin-responsive protein SAUR32 [K14488]
* 111792542: auxin-induced protein 15A-like [K14488]
* 111777300: auxin-responsive protein SAUR50-like [K14488]
* 111777302: auxin-responsive protein SAUR24-like [K14488]
* 111777306: auxin-responsive protein SAUR24-like [K14488]
* 111777307: auxin-responsive protein SAUR21-like [K14488]
* 111777310: auxin-responsive protein SAUR24-like [K14488]
* 111811205: auxin-induced protein 15A-like [K14488]
* 111795644: auxin-responsive protein SAUR50 [K14488]
* 111800282: uncharacterized protein LOC111800282 isoform X1 [K14488]
* 111792541: auxin-induced protein 15A-like [K14488]
* 111811547: indole-3-acetic acid-induced protein ARG7-like [K14488]
* 111795187: auxin-responsive protein SAUR24-like [K14488]
* 111795221: auxin-responsive protein SAUR21-like [K14488]
* 111795226: auxin-responsive protein SAUR21-like [K14488]
* 111795228: auxin-responsive protein SAUR21-like [K14488]
* 111795230: auxin-responsive protein SAUR21-like [K14488]
* 111804295: auxin-induced protein 15A-like [K14488]
* 111804296: auxin-induced protein 15A-like [K14488]
* 111806028: auxin-responsive protein SAUR50-like [K14488]
* ABP1 (111807832): auxin-binding protein T85 [K27415]
* 111795002: receptor protein kinase TMK1-like [K00924; EC 2.7.11.1]
* 111785009: receptor protein kinase TMK1-like [K00924; EC 2.7.11.1]
* 111779265: receptor-like kinase TMK4 [K00924; EC 2.7.11.1]
* 111800272: receptor-like kinase TMK3 [K00924; EC 2.7.11.1]
* 111807379: receptor-like kinase TMK4 [K00924; EC 2.7.11.1]
* 111789784: receptor-like kinase TMK3 [K00924; EC 2.7.11.1]
* 111784110: receptor-like kinase TMK3 [K00924; EC 2.7.11.1]
* 111808142: receptor protein kinase TMK1-like [K00924; EC 2.7.11.1]
* 111808793: receptor protein kinase TMK1-like [K00924; EC 2.7.11.1]
* 111800578: receptor protein kinase TMK1-like [K00924; EC 2.7.11.1]
* 111790209: mitogen-activated protein kinase kinase 5-like [K13413; EC 2.7.12.2]
* 111789298: mitogen-activated protein kinase kinase 5-like [K13413; EC 2.7.12.2]
* 111787427: mitogen-activated protein kinase 3-like [K20536; EC 2.7.11.24]
* 111785398: mitogen-activated protein kinase 3-like [K20536; EC 2.7.11.24]
* 111798508: mitogen-activated protein kinase homolog MMK1 isoform X1 [K14512; EC 2.7.11.24]
* 111805995: mitogen-activated protein kinase homolog MMK1-like isoform X1 [K14512; EC 2.7.11.24]
* TAR2 (111782768): tryptophan aminotransferase-related protein 1 [K16903; EC 2.6.1.99]
* 111780369: tryptophan aminotransferase-related protein 2-like [K16903; EC 2.6.1.99]
* 111798930: L-tryptophan--pyruvate aminotransferase 1-like [K16903; EC 2.6.1.99]
* 111802190: tryptophan aminotransferase-related protein 2-like [K16903; EC 2.6.1.99]
* 111793207: tryptophan aminotransferase-related protein 2-like isoform X1 [K16903; EC 2.6.1.99]
* 111785611: probable protein phosphatase 2C 50 isoform X1 [K14497; EC 3.1.3.16]
* 111788013: probable protein phosphatase 2C 50 [K14497; EC 3.1.3.16]
* 111778921: probable protein phosphatase 2C 6 isoform X1 [K14497; EC 3.1.3.16]
* 111778923: protein phosphatase 2C 56-like [K14497; EC 3.1.3.16]
* 111778924: probable protein phosphatase 2C 6 [K14497; EC 3.1.3.16]
* 111787194: probable protein phosphatase 2C 24 [K14497; EC 3.1.3.16]
* 111780205: probable protein phosphatase 2C 6 [K14497; EC 3.1.3.16]
* 111809609: probable protein phosphatase 2C 8 [K14497; EC 3.1.3.16]
* 111805408: probable protein phosphatase 2C 53 [K14497; EC 3.1.3.16]
* 111797989: probable protein phosphatase 2C 50 isoform X1 [K14497; EC 3.1.3.16]
* 111790944: probable protein phosphatase 2C 50 [K14497; EC 3.1.3.16]
* 111809044: probable protein phosphatase 2C 24 isoform X1 [K14497; EC 3.1.3.16]
* 111793456: probable protein phosphatase 2C 53 [K14497; EC 3.1.3.16]
* AHG1 (111801658): probable protein phosphatase 2C 75 isoform X1 [K14497; EC 3.1.3.16]
* 111783311: ATPase 11, plasma membrane-type-like [K01535; EC 7.1.2.1]
* 111780583: ATPase 8, plasma membrane-type [K01535; EC 7.1.2.1]
* 111780584: ATPase 8, plasma membrane-type-like [K01535; EC 7.1.2.1]
* 111780585: ATPase 8, plasma membrane-type-like [K01535; EC 7.1.2.1]
* 111787545: ATPase 9, plasma membrane-type [K01535; EC 7.1.2.1]
* 111788099: plasma membrane ATPase 4-like [K01535; EC 7.1.2.1]
* 111779937: ATPase 11, plasma membrane-type-like [K01535; EC 7.1.2.1]
* 111793561: ATPase 11, plasma membrane-type-like [K01535; EC 7.1.2.1]
* 111792350: plasma membrane ATPase 4-like isoform X1 [K01535; EC 7.1.2.1]
* HA3 (111798321): plasma membrane ATPase 4 [K01535; EC 7.1.2.1]
* HA11 (111801635): ATPase 11, plasma membrane-type [K01535; EC 7.1.2.1]
* 111805035: plasma membrane ATPase 4 [K01535; EC 7.1.2.1]
